Pathway: Flagellar assembly - Flavivirga eckloniae
KEGG pathway fek02040
Organism: Flavivirga eckloniae (Prokaryotes > Bacteria > Bacteroidota > Flavivirga)
Derived from the reference map by orthology, which does not show that the pathway is active here.
Class: Cellular Processes > Cell motility

## Genes
  C1H87_15275: hypothetical protein [K02557]
  C1H87_23000: hypothetical protein [K02557]
  C1H87_14395: cell envelope biogenesis protein OmpA [K02557]
  C1H87_06960: RNA polymerase subunit sigma [K03086]
  rpoN (C1H87_09700): RNA polymerase sigma-54 factor [K03092]
